EMBL GEMs Actinosynnema mirum DSM 43827: Starch and sucrose metabolism
Organism: Actinosynnema mirum DSM 43827
3 reactions and 5 genes.
The model file names no subsystems; reactions are grouped by the subsystem or pathway that their identifiers have in BiGG, VMH, KEGG or MetaCyc, so a group may be only a fragment of its pathway.

1. Beta-glucosidase (BGLA), EC 3.2.1.74
   H2O + Cellobiose -> 2 D-Glucose  (cytosol)
   Genes: WP_015800663.1 or WP_015803585.1

2. Alpha glucosidase (MALT), EC 3.2.1.20
   H2O + Maltose -> 2 D-Glucose  (cytosol)
   Genes: WP_012783751.1 or WP_015801818.1

3. Maltose phosphorylase (MPL), EC 2.4.1.8
   Maltose + Phosphate -> D-Glucose + Beta D Glucose 1 phosphate  (cytosol)
   Genes: WP_015800646.1

Genes: WP_015800663.1, WP_015803585.1, WP_012783751.1, WP_015801818.1, WP_015800646.1